Organism: Oryza sativa Japonica Group. PlantSEED functional roles with their genes and reactions; genes were assigned by protein similarity to curated Arabidopsis enzymes.

3-hydroxyacyl-[acyl-carrier-protein] dehydratase, FabZ form (EC 4.2.1.59)
  genes: LOC_Os05g36000.1, LOC_Os08g12840.1
  R-3-hydroxy-cis-vaccenoyl-ACPs <=> H2O + a cis-vaccen-2-enoyl-[acp]
  (R)-3-Hydroxydecanoyl-[acyl-carrier protein] <=> H2O + Trans-D2-decenoyl-ACPs
  R-3-Hydroxypalmitoyl-ACPs <=> H2O + H+ + (2E)-Hexadecenoyl-[acp]
  D-3-Hydroxydodecanoyl-[acp] <=> H2O + (2E)-Dodecenoyl-[acp]
  3-Hydroxy-octanoyl-ACPs <=> H2O + (2E)-Octenoyl-[acp]
  D-3-Hydroxyhexanoyl-[acp] <=> H2O + (2E)-Hexenoyl-[acp]
  Beta-3-hydroxybutyryl-ACPs <=> H2O + Crotonyl-ACPs
  HMA <=> H2O + (2E)-Tetradecenoyl-[acp]
  R-3-hydroxystearoyl-ACPs <=> H2O + (2E)-Octadecenoyl-[acp]
3-oxoacyl-[acyl-carrier protein] reductase (EC 1.1.1.100)
  genes: LOC_Os02g30060.1, LOC_Os12g13930.1, LOC_Os04g30760.1
  NADP + (R)-3-Hydroxydecanoyl-[acyl-carrier protein] <=> NADPH + H+ + 3-oxodecanoyl-acp
  NADP + R-3-hydroxy-cis-vaccenoyl-ACPs <=> NADPH + H+ + 3-oxo-cis-vaccenoyl-ACPs
  NADPH + H+ + Acetoacetyl-ACP <=> NADP + Beta-3-hydroxybutyryl-ACPs
  NADP + D-3-Hydroxydodecanoyl-[acp] <=> NADPH + 3-oxododecanoyl-acp
  NADP + R-3-hydroxystearoyl-ACPs <=> NADPH + H+ + 3-Oxostearoyl-[acp]
  NADP + D-3-Hydroxyhexanoyl-[acp] <=> NADPH + 3-Oxohexanoyl-[acp]
  NADP + 3-Hydroxy-octanoyl-ACPs <=> NADPH + H+ + 3-oxooctanoyl-acp
  NADP + HMA <=> NADPH + 3-oxotetradecanoyl-acp
  NADP + R-3-Hydroxypalmitoyl-ACPs <=> NADPH + H+ + 3-oxohexadecanoyl-acp
Oleoyl-[acyl carrier protein] thioesterase (EC 3.1.2.14)
  genes: LOC_Os09g32760.1, LOC_Os11g43820.1, LOC_Os02g43090.1, LOC_Os06g05130.1, LOC_Os06g39520.2, LOC_Os01g31760.1
  H2O + H+ + Oleoyl-ACPs <=> Oleate + ACP
  H2O + Cis-vaccenoyl-ACPs <=> H+ + ACP + (Z)-11-octadecenoic acid
3-oxoacyl-[acyl-carrier-protein] synthase, KASII (EC 2.3.1.179)
  genes: LOC_Os07g42420.1, LOC_Os03g28420.1
  2 H+ + Malonyl-CoA + Palmitoyl-ACP <=> CoA + CO2 + 3-Oxostearoyl-[acp]

PlantSEED subsystem: Unsaturated Fatty Acid biosynthesis.
Class: Fatty acids
MetaCyc pathways covered: palmitoleate biosynthesis II (plants and bacteria); cis-vaccenate biosynthesis